Nucleotide excision repair - Synechococcus sp. CB0101
KEGG pathway sync03420
Organism: Synechococcus sp. CB0101 (Prokaryotes > Bacteria > Cyanobacteriota > Synechococcus)
Genes are placed on KEGG's reference pathway by orthology. The organism may not use every step.
Class: Genetic Information Processing > Replication and repair

[Genes]
- mfd (CB0101_01610): transcription-repair coupling factor [K03723; EC 5.6.2.4]
- uvrA (CB0101_08585): excinuclease ABC subunit UvrA [K03701]
- uvrB (CB0101_08180): excinuclease ABC subunit UvrB [K03702]
- uvrC (CB0101_02755): excinuclease ABC subunit UvrC [K03703]
- CB0101_09410: AAA family ATPase [K03657; EC 5.6.2.4]
- polA (CB0101_05745): DNA polymerase I [K02335; EC 2.7.7.7]
- ligA (CB0101_07585): NAD-dependent DNA ligase LigA [K01972; EC 6.5.1.2]
